Oxidative Phosphorylation in Rheinheimera texasensis DSM 17496
Subsystem of EMBL GEMs Rheinheimera texasensis DSM 17496, a genome-scale metabolic model of Rheinheimera texasensis DSM 17496. It holds 23 reactions and 36 genes.
The model file names no subsystems; reactions are grouped by the subsystem or pathway that their identifiers have in BiGG, VMH, KEGG or MetaCyc, so a group may be only a fragment of its pathway.

- 2 H+ [cytosol] + 0.5 O2 [cytosol] + Ubiquinol-8 [cytosol] -> H2O [cytosol] + Ubiquinone-8 [cytosol] + 2 H+ [extracellular space]. Cytochrome oxidase bd (ubiquinol-8: 2 protons), encoded by WP_031569951.1 and WP_031569952.1.
- 2 H+ [cytosol] + 0.5 O2 [cytosol] + Ubiquinol-8 [cytosol] -> H2O [cytosol] + Ubiquinone-8 [cytosol] + 2 H+ [periplasm]. Cytochrome oxidase bd (ubiquinol-8: 2 protons) (periplasm), encoded by (WP_031568224.1 and WP_031568225.1) or (WP_031569951.1 and WP_031569952.1).
- Glycerol 3-phosphate + Ubiquinone-8 -> Dihydroxyacetone phosphate + Ubiquinol-8 in the cytosol. Glycerol-3-phosphate dehydrogenase (ubiquinone-8), encoded by WP_031568110.1.
- Ubiquinone-8 [cytosol] + D-Glucose [periplasm] + H2O [periplasm] -> Ubiquinol-8 [cytosol] + D-Gluconate [periplasm] + H+ [periplasm]. Glucose dehydrogenase (ubiquinone-8 as acceptor) (periplasm), encoded by WP_037046714.1.
- H+ + Nicotinamide adenine dinucleotide - reduced + Ubiquinone-8 -> Nicotinamide adenine dinucleotide + Ubiquinol-8 in the cytosol. NADH dehydrogenase (ubiquinone-8 ), encoded by WP_031570407.1.
- 2-Demethylmenaquinone 8 + H+ + Nicotinamide adenine dinucleotide - reduced -> 2-Demethylmenaquinol 8 + Nicotinamide adenine dinucleotide in the cytosol. NADH dehydrogenase (demethylmenaquinone-8 & 0 protons), encoded by WP_031570407.1.
- H+ + Nicotinamide adenine dinucleotide phosphate - reduced + Ubiquinone-8 -> Nicotinamide adenine dinucleotide phosphate + Ubiquinol-8 in the cytosol. NADPH Quinone Reductase (Ubiquinone-8), encoded by WP_031569549.1.
- Nicotinamide adenine dinucleotide + Nicotinamide adenine dinucleotide phosphate - reduced -> Nicotinamide adenine dinucleotide - reduced + Nicotinamide adenine dinucleotide phosphate in the cytosol. NAD transhydrogenase (EC 1.6.1.3), encoded by WP_031566593.1.
- 2 H+ [cytosol] + Nitrate [cytosol] + Ubiquinol-8 [cytosol] -> H2O [cytosol] + Nitrite [cytosol] + Ubiquinone-8 [cytosol] + 2 H+ [extracellular space]. Nitrate reductase (Ubiquinol-8), encoded by WP_031569086.1 and WP_031569088.1 and WP_031569091.1 and WP_037046118.1.
- 5 H+ + 3 Nicotinamide adenine dinucleotide - reduced + Nitrite -> 2 H2O + 3 Nicotinamide adenine dinucleotide + Ammonium in the cytosol. Nitrite Reductase (NADH) (EC 1.7.1.4), encoded by WP_031569109.1 and WP_031569111.1.
- 2 H+ [cytosol] + Nitrate [cytosol] + Ubiquinol-8 [cytosol] -> H2O [cytosol] + Nitrite [cytosol] + Ubiquinone-8 [cytosol] + 2 H+ [periplasm]. Nitrate reductase (Ubiquinol-8) (periplasm), encoded by WP_031569086.1 and WP_031569088.1 and WP_031569091.1 and WP_037046118.1.
- H+ + Nicotinamide adenine dinucleotide phosphate - reduced + Ubiquinone -> Nicotinamide adenine dinucleotide phosphate + Ubiquinol in the cytosol. QRr, encoded by WP_051685668.1.
- Flavin adenine dinucleotide reduced + Ubiquinone-8 -> Flavin adenine dinucleotide oxidized + Ubiquinol-8 in the cytosol. Succinate dehyrdogenase, encoded by WP_031570693.1 and WP_031570696.1 and WP_031570698.1 and WP_084164489.1.
- Ubiquinone-8 + Succinate -> Fumarate + Ubiquinol-8 in the cytosol. Succinate dehydrogenase (irreversible), encoded by WP_031570693.1 and WP_031570696.1 and WP_031570698.1 and WP_084164489.1.
- Ubiquinol-8 [cytosol] + Tetrathionate [periplasm] -> Ubiquinone-8 [cytosol] + 2 H+ [periplasm] + 2 Thiosulfate [periplasm]. Tetrathionate Dehydrogenase ubiquinone 8  periplasm, no gene assigned.
- H+ + Nicotinamide adenine dinucleotide phosphate - reduced + Oxidized thioredoxin -> Nicotinamide adenine dinucleotide phosphate + Reduced thioredoxin in the cytosol. Thioredoxin reductase (NADPH) (EC 1.8.1.9), encoded by WP_031567988.1 or WP_031570754.1 or WP_031571840.1 or (WP_031567988.1 and WP_031570754.1) or (WP_031570403.1 and WP_031570754.1).
- 0.5 O2 + 2 Ferrocytochrome c C42H53FeN8O6S2 -> H2O + 2 Ferricytochrome c in the cytosol. CYO1b, encoded by (WP_031564278.1 and WP_031564280.1 and WP_031564282.1 and WP_031564284.1) or (WP_031570331.1 and WP_031570334.1 and WP_031570336.1 and WP_031570339.1).
- 2 H+ [cytosol] + Ubiquinol-8 [cytosol] + 2 Ferricytochrome c [cytosol] -> Ubiquinone-8 [cytosol] + 2 H+ [periplasm] + 2 Ferrocytochrome c C42H53FeN8O6S2 [cytosol]. CYO1 KT, encoded by WP_031566824.1 and WP_031566826.1 and WP_037045843.1.
- 2 H+ [cytosol] + Menaquinol 8 [cytosol] + 0.5 O2 [cytosol] -> H2O [cytosol] + Menaquinone 8 [cytosol] + 2 H+ [periplasm]. Cytochrome oxidase bd (menaquinol-8: 2 protons) (periplasm), encoded by WP_031569951.1 and WP_031569952.1.
- H+ + Menaquinone 8 + Nicotinamide adenine dinucleotide - reduced -> Menaquinol 8 + Nicotinamide adenine dinucleotide in the cytosol. NADH dehydrogenase (menaquinone-8 & 0 protons), encoded by WP_031570407.1 or WP_031570982.1.
- 2 H+ [cytosol] + Menaquinol 8 [cytosol] + Nitrate [cytosol] -> H2O [cytosol] + Menaquinone 8 [cytosol] + Nitrite [cytosol] + 2 H+ [extracellular space]. Nitrate reductase (Menaquinol-8), encoded by WP_031569086.1 and WP_031569088.1 and WP_031569091.1 and WP_037046118.1.
- H+ + Menaquinone 8 + Nicotinamide adenine dinucleotide phosphate - reduced -> Menaquinol 8 + Nicotinamide adenine dinucleotide phosphate in the cytosol. NADPH Quinone Reductase (Menaquinone-8), encoded by WP_031570982.1.
- 2 H+ [cytosol] + Menaquinol 8 [cytosol] + Nitrate [cytosol] -> H2O [cytosol] + Menaquinone 8 [cytosol] + Nitrite [cytosol] + 2 H+ [periplasm]. Nitrate reductase (Menaquinol-8) (periplasm), encoded by WP_031569086.1 and WP_031569088.1 and WP_031569091.1 and WP_037046118.1.

Genes: WP_031564278.1, WP_031564280.1, WP_031564282.1, WP_031564284.1, WP_031570331.1, WP_031570334.1, WP_031570336.1, WP_031570339.1, WP_031566824.1, WP_031566826.1, WP_037045843.1, WP_031569951.1, WP_031569952.1, WP_031568224.1, WP_031568225.1, WP_031568110.1, WP_037046714.1, WP_031570407.1, WP_031570982.1, WP_031569549.1, WP_031566593.1, WP_031569086.1, WP_031569088.1, WP_031569091.1, WP_037046118.1, WP_031569109.1, WP_031569111.1, WP_051685668.1, WP_031570693.1, WP_031570696.1, WP_031570698.1, WP_084164489.1, WP_031567988.1, WP_031570754.1, WP_031571840.1, WP_031570403.1